One subsystem of EMBL GEMs Roseovarius albus CECT 7450, a genome-scale metabolic model of Roseovarius albus CECT 7450: 11 reactions and 9 genes.
The model file names no subsystems; reactions are grouped by the subsystem or pathway that their identifiers have in BiGG, VMH, KEGG or MetaCyc, so a group may be only a fragment of its pathway.

1. Arginase, EC 3.5.3.1
   L-Arginine + H2O -> Urea + L Ornithine  (cytosol)
   Genes: WP_085807298.1

2. Ornithine carbamoyltransferase, EC 2.1.3.3
   Carbamoyl phosphate + L Ornithine <-> L-Citrulline + H+ + Phosphate  (cytosol)
   Genes: WP_085804741.1

3. Dihydroxy acid dehydratase  2 3 dihydroxy 3 methylpentanoate
   (R)-2,3-Dihydroxy-3-methylpentanoate -> H2O + R 2 Oxo 3 methylpentanoate  (cytosol)
   Genes: WP_085804200.1

4. Isoleucine dehydrogenase, EC 1.4.1.20, 1.4.1.9
   H2O + L-Isoleucine + Nicotinamide adenine dinucleotide <-> H+ + Nicotinamide adenine dinucleotide - reduced + Ammonium + R 2 Oxo 3 methylpentanoate  (cytosol)
   Genes: WP_085803712.1

5. Gamma glutamyltransferase, EC 3.4.19, 3.4.19.13
   Reduced glutathione + H2O <-> Cys-Gly + L-Glutamate  (extracellular space)
   Genes: WP_085807646.1

6. Histidinol phosphate transaminase, EC 2.6.1.9
   L-Glutamate + 3-(Imidazol-4-yl)-2-oxopropyl phosphate -> 2-Oxoglutarate + H+ + L-Histidinol phosphate  (cytosol)
   Genes: WP_085805491.1

7. Phosphoribosyl AMP cyclohydrolase, EC 3.5.4.19
   H+ + H2O + 1-(5-Phosphoribosyl)-AMP -> 1-(5-Phosphoribosyl)-5-[(5-phosphoribosylamino)methylideneamino]imidazole-4-carboxamide  (cytosol)
   Genes: WP_085806884.1

8. O succinylhomoserine lyase  methanethiol, EC 4.2.99.9
   O-Succinyl-L-homoserine + Methanethiol -> H+ + L-Methionine + Succinate  (cytosol)

9. L methionine R oxide  H2O2
   Hydrogen peroxide + L-Methionine -> H2O + L methionine R oxide  (cytosol)
   Genes: WP_085804595.1

10. L methionine R oxide reductase  trdrd
   Reduced thioredoxin + L methionine R oxide -> H2O + L-Methionine + Oxidized thioredoxin  (cytosol)
   Genes: WP_085804595.1

11. Tryptophanase  L cysteine, EC 4.4.1.1, 4.4.1.28, 4.4.1.8
   L-Cysteine + H2O -> H+ + Hydrogen sulfide + Ammonium + Pyruvate  (cytosol)
   Genes: WP_085806139.1

Genes: WP_085807298.1, WP_085804200.1, WP_085807646.1, WP_085805491.1, WP_085803712.1, WP_085804595.1, WP_085804741.1, WP_085806884.1, WP_085806139.1

Subsystem: Amino acids and related molecules